Clusters of the STRING functional association network
Organism: Synechocystis sp. PCC 6803

Mixed, incl. Helix_turn_helix, cAMP Regulatory protein, and Mitofusin family: sll0702, sll1003, sll1924, sll1268, sll1710, ssl3291, sll1708, slr1805, slr1732, slr0869, slr2127, sll1247, sll1371, slr0316
Mixed, incl. Helix_turn_helix, cAMP Regulatory protein, and CAAX-box protein maturation: sll1924, sll1268, slr1732, slr2127, sll1247, sll1371, slr0316
Mixed, incl. Pentose metabolic process, and Acetyltransferase (GNAT) domain: sll0474, sll0473, slr0517, abfB, slr0522
Mixed, incl. ABC1 atypical kinase-like domain, and CobQ/CobB/MinD/ParA nucleotide binding domain: sll0095, sll0094, slr0110, slr0111, slr0112
Mixed, incl. LysR, substrate-binding, and MerR-type HTH domain: sll1286, aspA, sll1712, slr1870, sll1773, slr1871, slr1245, sll0782, merR-3, slr0449
Mixed, incl. DNA-binding HTH domain, TetR-type, and Helix_turn_helix, cAMP Regulatory protein: sll1286, aspA, slr1245, sll0782, slr0449
Mostly uncharacterized, incl. Protein-containing complex assembly, and AAA-like domain: slr1495, slr0729, slr0740, slr1097, ssr2998, slr1301, slr0962, sll0931, slr0975, ssr1155, ssl1918, sll1751, slr1395, ssl3451, slr1194, sll1736, sll1455, sll1274, sll0877, ssl3382, sll2013, ssl3829, sll1155, slr1721, ssl2781, ssr2554, sll1884, ssl2717, sll1372, ssr0657, slr1949, sll0177, sll0749, sll0325, rbcX, sll0413, sll0412, slr0484, sll0372, slr0845, rnhA, sll0102, slr1583, slr0606
Mixed, incl. Anti-sigma factor antagonist, and D-Ala-D-Ala carboxypeptidase 3 (S13) family: slr1912, slr1406, sll1307, sll1305, sll1784, slr1852, slr1853, slr1854, slr1855, slr1856, slr1859, ICFG, slr1861, slr1862, slr1257, pma1, dacB, sll1387, sll1369, mltA, sll0615, dacB-2, slr0114, sll1365, slr1567
Mixed, incl. Anti-sigma factor antagonist, and Corrinoid adenosyltransferase PduO/GlcC-like: slr1912, slr1406, sll1307, sll1305, sll1784, slr1852, slr1853, slr1854, slr1855, slr1856, slr1859, ICFG, slr1861
Mixed, incl. Anti-sigma factor antagonist, and AGE domain: slr1912, slr1853, slr1854, slr1855, slr1856, slr1859, ICFG, slr1861
Mostly uncharacterized, incl. AAA-like domain, and Ycf66 protein N-terminus: slr1495, slr0729, slr0740, ssr2998, slr1301, slr0962, slr0975, ssr1155, sll1751, sll1736, sll0877, ssl3382, sll2013, sll1155, slr1721, ssl2781, ssr2554, sll1884, ssl2717, sll1372, ssr0657, slr1949, sll0177, sll0749, sll0325, sll0413, sll0412, slr0484, sll0372, slr0845, slr1583
Mostly uncharacterized, incl. AAA-like domain, and Ycf66 protein N-terminus: slr0729, slr0740, ssr2998, slr1301, slr0962, slr0975, ssr1155, sll1751, sll0877, sll1155, slr1721, ssl2781, ssr2554, sll1884, ssl2717, sll1372, ssr0657, slr1949, sll0177, sll0325, sll0413, sll0412, slr0484, sll0372, slr0845, slr1583
Mixed, incl. D-Ala-D-Ala carboxypeptidase 3 (S13) family, and Ligand-gated channel activity: slr1257, pma1, dacB, sll1369, mltA, sll0615, dacB-2, slr1567
Mixed, incl. DNA strand exchange activity, and Protein of unknown function DUF3318: ssr2998, sll1155, ssr2554, sll1372, slr1949, sll0177, sll0325, sll0413, sll0372, slr0845
Mixed, incl. dGTP catabolic process, and Phosphoglycerate mutase 1: dgt, sll0397, sll0396, sll0395, sll0394
Mixed, incl. Protein of unknown function DUF3318, and Protein of unknown function DUF3038: ssr2998, sll1372, slr1949, sll0413, sll0372
Rhythmic process, and KaiC domain: slr1717, sll1596, sll1595, slr1520, slr1942, sll0486, sll1489, slr0756, slr0757, slr0758
Rhythmic process: sll1596, sll1595, slr0756, slr0757, slr0758
Mixed, incl. Peptidase S1C, and CorA, cytoplasmic domain: sll1052, slr1127, sll1681, hhoA, htrA, sll1306, hhoB, sll1426, slr1505, slr1534, sll0507
Mixed, incl. Peptidase S1C, and CorA, cytoplasmic domain: sll1681, hhoA, htrA, sll1306, slr1534, sll0507
Mixed, incl. TPR repeat, and Protein serine/threonine kinase activity: sll1033, ank, mom72, sll1749, ssr3467, slr2046, slr2048, sll1575, sll1574, slr1203, pknA, pknA-2, sll1315, slr1409, slr1410, sll1771, sll1628, sll0837, slr0818, sll0804, sll0803, sll0802, sll1251, slr1956, sll1882, pknA-3, sll0910, slr0157, ycf37, slr0439, sll0602, slr0193, sll0886, sll0778, sll0777, pknA-4, sll0775, sll0743, sll0742, sll0514, sll0499, slr1429, sll1366, slr1462, sll1491, slr0751, slr0599
Mixed, incl. Tetratricopeptide repeats, and WD40 repeats: sll1033, ank, mom72, sll1749, slr2048, slr1203, sll1315, slr1409, slr1410, sll1628, sll0837, slr0818, sll0804, sll0803, sll0802, sll1251, slr1956, sll1882, sll0910, slr0157, ycf37, slr0439, slr0193, sll0886, sll0743, sll0742, sll0514, slr1429, sll1366, slr1462, sll1491, slr0751
Mixed, incl. WD40 repeats, and Domain of unknown function DUF29: sll1033, ank, sll1749, slr1203, sll1315, slr1409, slr1410, sll0804, sll0803, sll0802, slr0157, slr0439, slr0193, sll0743, sll0742, sll0514, slr1429, sll1366, slr1462, sll1491
Domain of unknown function DUF29, and Protein of unknown function DUF697: sll1033, ank, sll1749, slr1203, sll1315, sll0804, sll0803, sll0802, slr0157, sll0743, sll0742, slr1462
Mixed, incl. Protein of unknown function DUF697, and Double zinc ribbon: sll1033, ank, sll0804, sll0803, sll0802, slr0157, slr1462
WD repeat, and Zn-dependent metallo-hydrolase RNA specificity domain: slr1409, slr1410, slr0439, slr0193, sll0514, sll1491
Tetratricopeptide repeats: mom72, slr2048, sll1628, sll0837, sll1251, slr1956, sll1882, sll0910, ycf37, slr0751
Mixed, incl. DNA strand exchange activity: sll1155, ssr2554, sll0177, sll0325, slr0845
Tetratricopeptide repeats: slr2048, sll1628, sll0837, ycf37, slr0751
Protein serine/threonine kinase activity, and Protein dephosphorylation: sll1575, sll1574, pknA, pknA-2, sll1771, pknA-3, sll0602, sll0778, sll0777, pknA-4, sll0775, slr0599
Protein serine/threonine kinase activity, and Protein dephosphorylation: sll1575, sll1574, pknA, pknA-2, pknA-3, sll0602
Mixed, incl. 2Fe-2S iron-sulfur cluster binding domain, and 4-vinyl reductase, 4VR: ssl2559, sll1911, slr0142, slr0143, slr0144, slr0145, slr0146, slr0147, slr0148, slr0149, petF-3, slr0151, slr0152, sll0662
Mixed, incl. 4-vinyl reductase, 4VR, and Tetratricopeptide repeat 2: slr0144, slr0145, slr0146, slr0147, slr0149, slr0151, slr0152
Mixed, incl. Calcium, and ATPase, AAA-type, core: sll1049, slr0245, sll1289, slr1552, slr0373, slr0374, slr0376, slr0377, slr0378, slr0380, ycf46, rlpA, slr0915, slr0580, rbpA, sll0503, sll0524, sll0623
Mixed, incl. Lytic transglycosylase activity, and Cys/Met metabolism PLP-dependent enzyme: sll1049, slr1552, rlpA, slr0915, slr0580, rbpA, sll0524, sll0623
Mixed, incl. Ribbon-helix-helix, and Deacetylase activity: slr0245, slr0373, slr0374, slr0376, ycf46
Mixed, incl. Zinc ion transport, and HTH ArsR-type DNA-binding domain: slr1753, sll1586, smtB, slr0798, slr0454
Mixed, incl. Prokaryotic N-terminal methylation site, and Type II/IV secretion system protein: hofD, comEc, ssr2848, slr2015, slr2016, slr2017, slr2018, slr2019, slr1197, sll1273, sll1272, sll1780, slr1863, slr1864, slr1866, slr1816, sll1696, hofG, hofG-2, sll1693, pilM, slr1168, slr1682, pilT, sll0422, pilT-2, gspF, pilC, slr1928, slr1929, slr1930, slr1931, slr1932, slr0364, slr0366, slr0388, sll0763, slr0019, ssl0788, ssl0787, gspE, sll0376, sll0189, slr0197, slr0904, gspE-2, slr0545, slr1456, slr1667, slr1668
Mixed, incl. Prokaryotic N-terminal methylation site, and Type II/IV secretion system protein: hofD, comEc, ssr2848, slr2015, slr2016, slr2017, slr2018, slr2019, slr1197, slr1816, sll1696, hofG, hofG-2, sll1693, pilM, slr1168, slr1682, pilT, pilT-2, gspF, pilC, slr1928, slr1929, slr1930, slr1931, slr1932, slr0388, slr0019, gspE, sll0189, slr0197, slr0904, gspE-2, slr0545, slr1456, slr1667, slr1668
Mixed, incl. Pilin-like, and Type II/IV secretion system protein: hofD, comEc, slr1197, slr1816, sll1696, hofG, hofG-2, sll1693, pilM, pilT, pilT-2, gspF, pilC, slr1928, slr1929, slr1930, slr1931, slr1932, slr0388, gspE, sll0189, slr0197, slr0904, gspE-2, slr1456
